A KEGG organism pathway
Organism: Desulfurococcus amylolyticus 1221n (Prokaryotes > Archaea > Thermoproteota > Desulfurococcus)
Genes are placed on KEGG's reference pathway by orthology. The organism may not use every step.

[Reaction sequence 1]
1) Glycine + Lipoylprotein <=> [Protein]-S8-aminomethyldihydrolipoyllysine + CO2 (R03425, EC 1.4.4.2). Catalysed by glycine cleavage system P protein (glycine dehydrogenase) subunit 1: DKAM_0298; glycine cleavage system P protein (glycine dehydrogenase) subunit 2: DKAM_0297.
2) [Protein]-S8-aminomethyldihydrolipoyllysine + Tetrahydrofolate <=> Dihydrolipoylprotein + 5,10-Methylenetetrahydrofolate + Ammonia (R04125, EC 2.1.2.10). Catalysed by glycine cleavage system T protein (aminomethyltransferase): DKAM_0299.
3) Dihydrolipoylprotein <=> Lipoylprotein. Dihydrolipoylprotein + NAD+ <=> Lipoylprotein + NADH + H+ (R03815, EC 1.8.1.4). Catalysed by dihydrolipoyl dehydrogenase: DKAM_0296.
4) From the substrate of step 2: Glycine + Tetrahydrofolate => Ammonia + 5,10-Methylenetetrahydrofolate. Glycine + Tetrahydrofolate + NAD+ <=> 5,10-Methylenetetrahydrofolate + Ammonia + CO2 + NADH + H+ (R01221, EC 1.4.1.27). Catalysed by glycine cleavage system P protein (glycine dehydrogenase) subunit 1: DKAM_0298; glycine cleavage system P protein (glycine dehydrogenase) subunit 2: DKAM_0297; dihydrolipoyl dehydrogenase: DKAM_0296; glycine cleavage system T protein (aminomethyltransferase): DKAM_0299; glycine cleavage system H protein: DKAM_0301.

[Further reactions]
- Enzyme N6-(dihydrolipoyl)lysine <=> Enzyme N6-(lipoyl)lysine. Enzyme N6-(dihydrolipoyl)lysine + NAD+ <=> Enzyme N6-(lipoyl)lysine + NADH + H+ (R07618, EC 1.8.1.4). Catalysed by dihydrolipoyl dehydrogenase: DKAM_0296.
- [Glycine cleavage system H]-N6-octanoyl-L-lysine <=> Dihydrolipoylprotein (R12691). Catalysed by lipoyl synthase: DKAM_0077; lipoyl synthase: DKAM_0076.
- (R)-Lipoate => Lipoyl-AMP. ATP + (R)-Lipoate <=> Diphosphate + Lipoyl-AMP (R07770, EC 6.3.1.20). Catalysed by lipoate---protein ligase: DKAM_0075.
- Octanoic acid => [Lipoyl-carrier protein E2]-N6-octanoyl-L-lysine. ATP + Octanoic acid + Lipoyl-carrier protein E2 <=> [Lipoyl-carrier protein E2]-N6-octanoyl-L-lysine + AMP + Diphosphate (R12429, EC 6.3.1.20). Catalysed by lipoate---protein ligase: DKAM_0075.
- (R)-Lipoate => Lipoylprotein. ATP + (R)-Lipoate + Glycine cleavage system H <=> Lipoylprotein + AMP + Diphosphate (R12433, EC 6.3.1.20). Catalysed by lipoate---protein ligase: DKAM_0075.
- Dihydrolipoate => Dihydrolipoyl-AMP. ATP + Dihydrolipoate <=> Dihydrolipoyl-AMP + Diphosphate (R12434). Catalysed by lipoate---protein ligase: DKAM_0075.
- (R)-Lipoate => Enzyme N6-(lipoyl)lysine. ATP + (R)-Lipoate + Lipoyl-carrier protein E2 <=> Enzyme N6-(lipoyl)lysine + AMP + Diphosphate (R12449, EC 6.3.1.20). Catalysed by lipoate---protein ligase: DKAM_0075.

Name of this pathway: Lipoic acid metabolism - Desulfurococcus amylolyticus 1221n
KEGG pathway dka00785
Class: Metabolism > Metabolism of cofactors and vitamins

[Modules complete in this genome]
- Glycine cleavage system (M00621)
- Pyruvate oxidation, pyruvate => acetyl-CoA (M00307)
